Predicted complex FADS1-TM2D2-UQCC1-UQCC2
Organism: Homo sapiens
Complex Portal accession: CPX-14891

Components:
- FADS1 (Acyl-CoA (8-3)-desaturase, UniProt O60427)
- UQCC2 (Ubiquinol-cytochrome c reductase complex assembly factor 2, UniProt Q9BRT2)
- TM2D2 (TM2 domain-containing protein 2, UniProt Q9BX73)
- UQCC1 (Ubiquinol-cytochrome c reductase complex assembly factor 1, UniProt Q9NVA1)

hu.MAP: huMAP3_03746.1
Evidence: machine learning method evidence used in automatic assertion (ECO:0008004)